Organism: Leptospira perdikensis. Proteins placed by automatic annotation (unreviewed entries).

Sub-pathway: FAD from FMN
Step 1 of 1: FAD synthase (EC 2.7.7.2); riboflavin kinase (EC 2.7.1.26). Genes: EHQ49_11355 (A0A4R9JEB5)
  FMN + ATP + H(+) = FAD + diphosphate [RHEA:17237]
  riboflavin + ATP = FMN + ADP + H(+) [RHEA:14357]

Pathway: FAD biosynthesis (cofactor biosynthesis) in Leptospira perdikensis.
